Pathway: Oxidative phosphorylation - Ligilactobacillus animalis
KEGG pathway lani00190
Organism: Ligilactobacillus animalis (Prokaryotes > Bacteria > Bacilli > Ligilactobacillus)
The steps and any description are KEGG's general ones. This genome's genes are matched to them by orthology.
Only part of this genome's gene assignments is listed here.
Class: Metabolism > Energy metabolism

Genes
cydB (FAX13_07935): cytochrome bd ubiquinol oxidase subunit II [K00426; EC 7.1.1.7]
atpB (FAX13_03470): F-type H+-transporting ATPase subunit a [K02108]
atpF (FAX13_03480): F-type H+-transporting ATPase subunit b [K02109]
atpE (FAX13_03475): F-type H+-transporting ATPase subunit c [K02110]
atpD (FAX13_03500): F-type H+/Na+-transporting ATPase subunit beta [K02112; EC 7.1.2.2, 7.2.2.1]
FAX13_03505: F0F1 ATP synthase subunit epsilon [K02114]

Modules complete in this genome
F-type ATPase, prokaryotes and chloroplasts (M00157)
